AGORA2 Prevotella histicola F0411: Cholesterol metabolism
Organism: Prevotella histicola F0411
4 reactions and 3 genes.
Reactions are grouped by the subsystem they have in other AGORA2 strains.

1. Dimethylallyltranstransferase, EC 2.5.1.1
   Dimethylallyl diphosphate + Isopentenyl diphosphate => Geranyl diphosphate + Diphosphate  (cytoplasm)
   Genes: unknown genes and HMPREF9138_RS04890 and unknown gene

2. Geranyltranstransferase, EC 2.5.1.10
   Geranyl diphosphate + Isopentenyl diphosphate => Farnesyl diphosphate + Diphosphate  (cytoplasm)
   Genes: unknown gene and HMPREF9138_RS04890 and unknown genes

3. Farnesyltranstransferase, EC 2.5.1.29
   Farnesyl diphosphate + Isopentenyl diphosphate => 2-trans,6-trans,10-trans-geranylgeranyl diphosphate(3-) + Diphosphate  (cytoplasm)
   Genes: HMPREF9138_RS04890

4. Farnesyltranstransferase (Trans, Trans, Cis-Geranylgeranyl Diphosphate-Generating), EC 2.5.1.-
   Farnesyl diphosphate + Isopentenyl diphosphate => Diphosphate + trans,trans,cis-Geranylgeranyl diphosphate  (cytoplasm)
   Genes: HMPREF9138_RS06985 or HMPREF9138_RS07455

Genes: HMPREF9138_RS04890, HMPREF9138_RS06985, HMPREF9138_RS07455